MapMan bin: Protein modification > phosphorylation > TKL protein kinase superfamily > LRR-X protein kinase families > protein kinase (LRR-Xa)
Species: Panicum hallii
Database: MapMan bin assignment (PLAZA 5.0)
Identifier: 18.4.1.10.1
Parent bin: Protein modification > phosphorylation > TKL protein kinase superfamily > LRR-X protein kinase families

Genes assigned to this bin (3):
- Pahal.3G278700
- Pahal.7G197600
- Pahal.8G066500
